D-ribose degradation in Lactobacillus apis

Class: Carbohydrate metabolism. Proteins placed by automatic annotation (unreviewed entries).

Sub-pathway: D-ribose 5-phosphate from beta-D-ribopyranose
Step 2 of 2: ribokinase (EC 2.7.1.15). Genes: rbsK (JF72_11650, A0A0F4LRJ4)
  D-ribose + ATP = D-ribose 5-phosphate + ADP + H(+) [RHEA:13697]
